Fbln5
Organism: Rattus norvegicus (translated from human by orthology)
Identifier: Q9WVH8
Protein name: Fibulin-5

Regulation collected from pathway and interaction resources:
1. A6HPX0 inhibits Fbln5 [SIGNOR; PMID 19570982]
2. Signalling regulators without a cited paper, each activates Fbln5: Tgfb1 [Wang]
3. Foxp3 regulates transcription of Fbln5 [HTRIdb; PMID 20554955]
4. Smad2 (SMAD family member 2) induces transcription of Fbln5 [ExTRI, NTNU.Curated; PMID 16837650]
5. Smad3 (SMAD family member 3) induces transcription of Fbln5 [ExTRI, NTNU.Curated; PMID 16837650]
6. Binding partners, no direction known: A0A8I5ZYG7 [IntAct, Lit-BM-17; PMID 19570982]; A6JSP3 [HPRD, SPIKE; PMID 11549288, 16713569]; Atn1 [HPRD, SPIKE; PMID 16713569]; Loxl1 [HINT, HPRD, Lit-BM-17, SPIKE; PMID 14745449, 19570982, 16713569]; Ltbp2 [DOMINO, SPIKE; PMID 17581631]; Nufip2 [HINT, HuRI, IntAct; PMID 33961781, 21653829, 32296183]